MapMan bin: Lipid metabolism > lipid A biosynthesis > UDP-3-O-acyl N-acetylglucosamine deacetylase (LpxC)
Species: Avicennia marina
Database: MapMan bin assignment (PLAZA 5.0)
Identifier: 5.6.2
Parent bin: Lipid metabolism > lipid A biosynthesis

Genes assigned to this bin (1):
- MSTRG.2127
